# Glycine, serine and threonine metabolism - Streptococcus ferus
KEGG pathway sfer00260
Organism: Streptococcus ferus (Prokaryotes > Bacteria > Bacilli > Streptococcus)
Derived from the reference map by orthology, which does not show that the pathway is active here.
Class: Metabolism > Amino acid metabolism

Serine is derived from 3-phospho-D-glycerate, an intermediate of glycolysis, and glycine is derived from serine. Threonine is an essential amino acid, which animals cannot synthesize. In bacteria and plants, threonine is derived from aspartate.

## Threonine biosynthesis, aspartate => homoserine => threonine (module M00018, complete in this genome)
1. L-Aspartate => 4-Phospho-L-aspartate. ATP + L-Aspartate <=> ADP + 4-Phospho-L-aspartate (R00480, EC 2.7.2.4). Catalysed by aspartate kinase: thrA (NCTC12278_01550).
2. 4-Phospho-L-aspartate => L-Aspartate 4-semialdehyde. L-Aspartate 4-semialdehyde + Orthophosphate + NADP+ <=> 4-Phospho-L-aspartate + NADPH + H+ (R02291, EC 1.2.1.11). Catalysed by aspartate-semialdehyde dehydrogenase: asd (NCTC12278_00944).
3. L-Aspartate 4-semialdehyde <=> L-Homoserine. L-Homoserine + NAD+ <=> L-Aspartate 4-semialdehyde + NADH + H+ (R01773, EC 1.1.1.3). Catalysed by homoserine dehydrogenase: hom (NCTC12278_01007). Alternatively: L-Homoserine + NADP+ <=> L-Aspartate 4-semialdehyde + NADPH + H+ (R01775, EC 1.1.1.3). Catalysed by homoserine dehydrogenase: hom.
4. L-Homoserine => O-Phospho-L-homoserine. ATP + L-Homoserine <=> ADP + O-Phospho-L-homoserine (R01771, EC 2.7.1.39). Catalysed by homoserine kinase: thrB (NCTC12278_01006).
5. O-Phospho-L-homoserine => L-Threonine. O-Phospho-L-homoserine + H2O <=> L-Threonine + Orthophosphate (R01466, EC 4.2.3.1). Catalysed by threonine synthase: thrC (NCTC12278_00108).

## Serine biosynthesis, glycerate-3P => serine (module M00020, complete in this genome)
1. 3-Phospho-D-glycerate <=> 3-Phosphonooxypyruvate. 3-Phospho-D-glycerate + NAD+ <=> 3-Phosphonooxypyruvate + NADH + H+ (R01513, EC 1.1.1.95). Catalysed by D-3-phosphoglycerate dehydrogenase / 2-oxoglutarate reductase: serA (NCTC12278_01455).
2. 3-Phosphonooxypyruvate <=> O-Phospho-L-serine. O-Phospho-L-serine + 2-Oxoglutarate <=> 3-Phosphonooxypyruvate + L-Glutamate (R04173, EC 2.6.1.52). Catalysed by phosphoserine aminotransferase: serC (NCTC12278_01458).
3. O-Phospho-L-serine => L-Serine. O-Phospho-L-serine + H2O <=> L-Serine + Orthophosphate (R00582, EC 3.1.3.3). Catalysed by phosphoserine phosphatase: serB (NCTC12278_01241).

## Further reactions
  Glycine <=> L-Serine. 5,10-Methylenetetrahydrofolate + Glycine + H2O <=> Tetrahydrofolate + L-Serine (R00945, EC 2.1.2.1). Catalysed by glycine hydroxymethyltransferase: glyA (NCTC12278_00957).
  L-Serine => Pyruvate. L-Serine <=> Pyruvate + Ammonia (R00220, EC 4.3.1.19). Catalysed by threonine dehydratase: ilvA (NCTC12278_00261).
  Dihydrolipoylprotein => Lipoylprotein. Dihydrolipoylprotein + NAD+ <=> Lipoylprotein + NADH + H+ (R03815, EC 1.8.1.4). Catalysed by dihydrolipoyl dehydrogenase: NCTC12278_00182.
  L-Allothreonine => L-2-Amino-3-oxobutanoic acid. L-Allothreonine + NADP+ <=> L-2-Amino-3-oxobutanoic acid + NADPH + H+ (R10851, EC 1.1.1.381). Catalysed by 3-hydroxy acid dehydrogenase / malonic semialdehyde reductase: ydfG (NCTC12278_00972).
  L-Threonine => 2-Oxobutanoate. L-Threonine <=> 2-Oxobutanoate + Ammonia (R00996, EC 4.3.1.19). Catalysed by threonine dehydratase: ilvA.
  L-Serine => Phosphatidylserine. CDP-diacylglycerol + L-Serine <=> CMP + Phosphatidylserine (R01800, EC 2.7.8.8). Catalysed by CDP-diacylglycerol---serine O-phosphatidyltransferase: NCTC12278_01386.
  L-Serine => L-Tryptophan. L-Serine + Indoleglycerol phosphate <=> L-Tryptophan + D-Glyceraldehyde 3-phosphate + H2O (R02722, EC 4.2.1.20). Catalysed by tryptophan synthase alpha chain: trpA (NCTC12278_00498); tryptophan synthase beta chain: trpB (NCTC12278_00497).
  D-Glycerate => 2-Phospho-D-glycerate. D-Glycerate + ATP <=> 2-Phospho-D-glycerate + ADP (R08572, EC 2.7.1.165). Catalysed by glycerate 2-kinase: glxK (NCTC12278_01233).
  2-Phospho-D-glycerate <=> 3-Phospho-D-glycerate (R01518, EC 5.4.2.11). Catalysed by 2,3-bisphosphoglycerate-dependent phosphoglycerate mutase: gpmA_2 (NCTC12278_00552), NCTC12278_01896.

## Modules complete in this genome
  Serine biosynthesis, glycerate-3P => serine (M00020)
  Threonine biosynthesis, aspartate => homoserine => threonine (M00018)
